A KEGG organism pathway
Organism: Henckelia pumila (Eukaryotes > Plants > Eudicots > African violet family)
Projected from a reference pathway through KEGG orthologs, so not all of it need apply to this organism.
Only part of this genome's gene assignments is listed here.

Reactions:
trans-2,3-Dehydroacyl-CoA => Acyl-CoA. Acyl-CoA + NADP+ <=> trans-2,3-Dehydroacyl-CoA + NADPH + H+ (R07162, EC 1.3.1.38). Catalysed by mitochondrial enoyl-[acyl-carrier protein] reductase / trans-2-enoyl-CoA reductase: 140883228.
trans-Hex-2-enoyl-CoA => Hexanoyl-CoA. trans-Hex-2-enoyl-CoA + NADPH + H+ <=> Hexanoyl-CoA + NADP+ (R06985, EC 1.3.1.38). Catalysed by mitochondrial enoyl-[acyl-carrier protein] reductase / trans-2-enoyl-CoA reductase: 140883228.
trans-Oct-2-enoyl-CoA => Octanoyl-CoA. Octanoyl-CoA + NADP+ <=> trans-Oct-2-enoyl-CoA + NADPH + H+ (R03776, EC 1.3.1.38). Catalysed by mitochondrial enoyl-[acyl-carrier protein] reductase / trans-2-enoyl-CoA reductase: 140883228.
trans-Dec-2-enoyl-CoA => Decanoyl-CoA. Decanoyl-CoA + NADP+ <=> trans-Dec-2-enoyl-CoA + NADPH + H+ (R04753, EC 1.3.1.38). Catalysed by mitochondrial enoyl-[acyl-carrier protein] reductase / trans-2-enoyl-CoA reductase: 140883228.
2-trans-Dodecenoyl-CoA => Lauroyl-CoA. Lauroyl-CoA + NADP+ <=> 2-trans-Dodecenoyl-CoA + NADPH + H+ (R03856, EC 1.3.1.38). Catalysed by mitochondrial enoyl-[acyl-carrier protein] reductase / trans-2-enoyl-CoA reductase: 140883228.
trans-Tetradec-2-enoyl-CoA => Tetradecanoyl-CoA. Tetradecanoyl-CoA + NADP+ <=> trans-Tetradec-2-enoyl-CoA + NADPH + H+ (R03989, EC 1.3.1.38). Catalysed by mitochondrial enoyl-[acyl-carrier protein] reductase / trans-2-enoyl-CoA reductase: 140883228.
trans-Hexadec-2-enoyl-CoA => Palmitoyl-CoA. Palmitoyl-CoA + NADP+ <=> trans-Hexadec-2-enoyl-CoA + NADPH + H+ (R01278, EC 1.3.1.38). Catalysed by mitochondrial enoyl-[acyl-carrier protein] reductase / trans-2-enoyl-CoA reductase: 140883228.
Palmitoyl-CoA => Hexadecanoic acid. Palmitoyl-CoA + H2O <=> CoA + Hexadecanoic acid (R01274, EC 3.1.2.2). Catalysed by acyl-coenzyme A thioesterase 1/2/4: 140865194.
Malonyl-CoA + Very-long-chain acyl-CoA => Very-long-chain 3-oxoacyl-CoA. Very-long-chain acyl-CoA + Malonyl-CoA <=> Very-long-chain 3-oxoacyl-CoA + CO2 + CoA (R10825, EC 2.3.1.199). Catalysed by 3-ketoacyl-CoA synthase: 140859976, 140880402.
Very-long-chain (3R)-3-hydroxyacyl-CoA => Very-long-chain trans-2,3-dehydroacyl-CoA. Very-long-chain (3R)-3-hydroxyacyl-CoA <=> Very-long-chain trans-2,3-dehydroacyl-CoA + H2O (R10827, EC 4.2.1.134). Catalysed by very-long-chain (3R)-3-hydroxyacyl-CoA dehydratase: 140883672.
Long-chain acyl-CoA => Long-chain fatty acid. Long-chain acyl-CoA + H2O <=> Long-chain fatty acid + CoA (R09450, EC 3.1.2.2). Catalysed by acyl-coenzyme A thioesterase 1/2/4: 140865194.

The pathway described above: Fatty acid elongation - Henckelia pumila
KEGG pathway hpum00062
Class: Metabolism > Lipid metabolism
